EMBL GEMs Hylemonella gracilis ATCC 19624: Glycolysis
Organism: Hylemonella gracilis ATCC 19624
3 reactions and 1 gene.
The model file names no subsystems; reactions are grouped by the subsystem or pathway that their identifiers have in BiGG, VMH, KEGG or MetaCyc, so a group may be only a fragment of its pathway.

1. Dehydrogluconokinase, EC 2.7.1.13
   ATP + 2 H+ + 2-Dehydro-D-gluconate → ADP + 6-Phospho-2-dehydro-D-gluconate  (cytosol)

2. Phosphogluconate 2 dehydrogenase, EC 1.1.1.43
   NADPH + 6-Phospho-2-dehydro-D-gluconate ⇌ 6-Phospho-D-gluconate + 2 H+ + NADP+  (cytosol)
   Genes: WP_006296287.1

3. GADktpp, EC 1.1.99.3
   FAD [cytosol] + D-Gluconate [periplasm] ⇌ FADH2 [cytosol] + 2-Dehydro-D-gluconate [periplasm]